MapMan bin: Multi-process regulation > Programmed Cell Death (PCD) system > PCD regulatory factor (ILP)
Species: Malus domestica
Database: MapMan bin assignment (PLAZA 5.0)
Identifier: 27.2.10
Parent bin: Multi-process regulation > Programmed Cell Death (PCD) system

Genes assigned to this bin (4):
MD06G1209700, MD10G1258600, MD03G1137700, MD14G1220400
